Complex: Predicted complex DDX3Y-TSLIG3A
Organism: Homo sapiens
Complex Portal accession: CPX-19686

Components:
- DDX3Y (ATP-dependent RNA helicase DDX3Y, UniProt O15523)
- TSLIG3A (Protein TSLIG3A, UniProt Q8NCA5)

hu.MAP: huMAP3_00232.1
Evidence: machine learning method evidence used in automatic assertion (ECO:0008004)